Organism: Casuarius casuarius. Proteins placed by automatic annotation (unreviewed entries).

Member: phosphatidylinositol N-acetylglucosaminyltransferase (EC 2.4.1.198). Genes: Piga (CASCAS_R12087, A0A7K8MY20)
  a 1,2-diacyl-sn-glycero-3-phospho-(1D-myo-inositol) + UDP-N-acetyl-alpha-D-glucosamine = a 6-(N-acetyl-alpha-D-glucosaminyl)-1-(1,2-diacyl-sn-glycero-3-phospho)-1D-myo-inositol + UDP + H(+) [RHEA:14789]
Other members. Genes: Pigk (CASCAS_R01724, A0A7K8MWK5), Pigh (CASCAS_R04807, A0A7K8N108), Pigm (CASCAS_R00651, A0A7K8N2X7), Pigp (CASCAS_R12001, A0A7K8N955), Pign (CASCAS_R01258, A0A7K8N9S1), Pigv (CASCAS_R11608, A0A7K8NA91), Pigs (CASCAS_R07917, A0A7K8NFX8), Pigl (CASCAS_R06208, A0A7K8NG36), Pigc (CASCAS_R05597, A0A7K8NHE0), Pigu (CASCAS_R10914, A0A7K8NKM7), Pigg (CASCAS_R05780, A0A7K8NNP2), Pigf (CASCAS_R03003, A0A7K8NQ03), Pigo (CASCAS_R11280, A0A7K8NQL4), Pigw (CASCAS_R09901, A0A7K8NRQ0), Pigx (CASCAS_R10861, A0A7K8NSJ2)

Pathway: glycosylphosphatidylinositol-anchor biosynthesis (glycolipid biosynthesis) in Casuarius casuarius.
